L-threonine biosynthesis in Octadecabacter ascidiaceicola

Class: Amino-acid biosynthesis. Proteins placed by automatic annotation (unreviewed entries).

Sub-pathway: L-threonine from L-aspartate
Step 1 of 5: aspartate kinase (EC 2.7.2.4). Genes: lysC (OCA8868_01261, A0A238K2H1)
  L-aspartate + ATP = 4-phospho-L-aspartate + ADP [RHEA:23776]
Step 2 of 5: aspartate-semialdehyde dehydrogenase (EC 1.2.1.11). Genes: asd2 (OCA8868_02252, A0A238KB46)
  L-aspartate 4-semialdehyde + phosphate + NADP(+) = 4-phospho-L-aspartate + NADPH + H(+) [RHEA:24284]
Step 5 of 5: threonine synthase (EC 4.2.3.1). Genes: thrC (OCA8868_01257, A0A238K3N6)
  O-phospho-L-homoserine + H2O = L-threonine + phosphate [RHEA:10840]

Not placed at a step:
Other members. Genes: hom (OCA8868_00915, A0A238JSU6)
